Taurine and hypotaurine metabolism - Entamoeba invadens
KEGG pathway eiv00430
Organism: Entamoeba invadens (Eukaryotes > Protists > Amoebozoa > Entamoeba)
Projected from a reference pathway through KEGG orthologs, so not all of it need apply to this organism.
Class: Metabolism > Metabolism of other amino acids

## Reactions
  Acetyl phosphate <=> Acetate. ATP + Acetate <=> ADP + Acetyl phosphate (R00315, EC 2.7.2.1). Catalysed by acetate kinase: EIN_410760.
  L-Glutamate => 2-Oxoglutarate. L-Glutamate + NAD+ + H2O <=> 2-Oxoglutarate + Ammonia + NADH + H+ (R00243, EC 1.4.1.2). Catalysed by glutamate dehydrogenase: EIN_181850, EIN_284140, EIN_475650.
